Organism: Melghirimyces profundicolus. Proteins placed by automatic annotation (unreviewed entries).

Member: galactokinase (EC 2.7.1.6). Genes: galK (C8P63_103226, A0A2T6C7Y9)
  alpha-D-galactose + ATP = alpha-D-galactose 1-phosphate + ADP + H(+) [RHEA:13553]
Member: UDP-glucose--hexose-1-phosphate uridylyltransferase (EC 2.7.7.12). Genes: C8P63_103225 (A0A2T6C7Z4)
  alpha-D-galactose 1-phosphate + UDP-alpha-D-glucose = alpha-D-glucose 1-phosphate + UDP-alpha-D-galactose [RHEA:13989]
Member: UDP-glucose 4-epimerase (EC 5.1.3.2). Genes: C8P63_103227 (A0A2T6C7Z0)
  UDP-alpha-D-glucose = UDP-alpha-D-galactose [RHEA:22168]

Pathway: galactose metabolism (carbohydrate metabolism) in Melghirimyces profundicolus.
